Lipoprotein biosynthesis (diacylglyceryl transfer) in Rhodoblastus acidophilus

Class: Protein modification. Proteins placed by automatic annotation (unreviewed entries).

Member: phosphatidylglycerol--prolipoprotein diacylglyceryl transferase (EC 2.5.1.145). Genes: lgt (SAMN06265338_11333, A0A212S5L2)
  L-cysteinyl-[prolipoprotein] + a 1,2-diacyl-sn-glycero-3-phospho-(1'-sn-glycerol) = an S-1,2-diacyl-sn-glyceryl-L-cysteinyl-[prolipoprotein] + sn-glycerol 1-phosphate + H(+) [RHEA:56712]
